Cofactor and Prosthetic Group Biosynthesis in Leucobacter komagatae VKM ST2845
Subsystem of EMBL GEMs Leucobacter komagatae VKM ST2845, a genome-scale metabolic model of Leucobacter komagatae VKM ST2845. It holds 97 reactions and 79 genes.
The model file names no subsystems; reactions are grouped by the subsystem or pathway that their identifiers have in BiGG, VMH, KEGG or MetaCyc, so a group may be only a fragment of its pathway.

1. 4-aminobenzoate synthase (ADCL), EC 4.1.3.38
   4-amino-4-deoxychorismate → 4-Aminobenzoate + H+ + Pyruvate  (cytosol)
   Genes: WP_052492504.1

2. Dihydropteroate synthase (DHPS2), EC 2.5.1.15
   4-Aminobenzoate + 6-hydroxymethyl-dihydropterin pyrophosphate → Dihydropteroate + Diphosphate  (cytosol)
   Genes: WP_042544984.1

3. Dihydrofolate synthase (DHFS), EC 6.3.2.17
   ATP + Dihydropteroate + L-Glutamate → ADP + 7,8-Dihydrofolate + H+ + Phosphate  (cytosol)
   Genes: WP_042542907.1

4. Dihydrofolate reductase (DHFR), EC 1.5.1.3
   7,8-Dihydrofolate + H+ + NADPH ⇌ NADP+ + 5,6,7,8-Tetrahydrofolate  (cytosol)
   Genes: WP_042542428.1

5. 1-deoxy-D-xylulose 5-phosphate synthase (DXPS), EC 2.2.1.7
   Glyceraldehyde 3-phosphate + H+ + Pyruvate → CO2 + 1-deoxy-D-xylulose 5-phosphate  (cytosol)
   Genes: WP_042543433.1

6. 1-deoxy-D-xylulose reductoisomerase (DXPRIi), EC 1.1.1.267
   1-deoxy-D-xylulose 5-phosphate + H+ + NADPH → 2-C-methyl-D-erythritol 4-phosphate + NADP+  (cytosol)
   Genes: WP_042543149.1

7. 2-C-methyl-D-erythritol 4-phosphate cytidylyltransferase (MEPCT), EC 2.7.7.60
   2-C-methyl-D-erythritol 4-phosphate + CTP + H+ → 4-(cytidine 5'-diphospho)-2-C-methyl-D-erythritol + Diphosphate  (cytosol)

8. 4-(cytidine 5'-diphospho)-2-C-methyl-D-erythritol kinase (CDPMEK), EC 2.7.1.148
   4-(cytidine 5'-diphospho)-2-C-methyl-D-erythritol + ATP → 2-phospho-4-(cytidine 5'-diphospho)-2-C-methyl-D-erythritol + ADP + H+  (cytosol)
   Genes: WP_042545014.1

9. 2-C-methyl-D-erythritol 2,4-cyclodiphosphate synthase (MECDPS), EC 4.6.1.12
   2-phospho-4-(cytidine 5'-diphospho)-2-C-methyl-D-erythritol → 2-C-methyl-D-erythritol 2,4-cyclodiphosphate + CMP  (cytosol)

10. 2C-methyl-D-erythritol 2,4 cyclodiphosphate dehydratase (MECDPDH2)
   2-C-methyl-D-erythritol 2,4-cyclodiphosphate + NADH → 1-hydroxy-2-methyl-2-(E)-butenyl 4-diphosphate + H2O + NAD+  (cytosol)
   Genes: WP_042543155.1

11. 1-hydroxy-2-methyl-2-(E)-butenyl 4-diphosphate reductase (dmpp) (DMPPS), EC 1.17.1.2
   H+ + 1-hydroxy-2-methyl-2-(E)-butenyl 4-diphosphate + NADH → Dimethylallyl diphosphate + H2O + NAD+  (cytosol)
   Genes: WP_042542904.1 or WP_042543186.1

12. Dimethylallyltranstransferase (DMATT), EC 2.5.1.1
   Dimethylallyl diphosphate + Isopentenyl diphosphate → Geranyl diphosphate + Diphosphate  (cytosol)
   Genes: WP_042544170.1

13. Geranyltranstransferase (GRTT), EC 2.5.1.10
   Geranyl diphosphate + Isopentenyl diphosphate → Farnesyl diphosphate + Diphosphate  (cytosol)
   Genes: WP_042543760.1 or WP_042544170.1

14. Heme O synthase (HEMEOS), EC 2.5.1.-
   Farnesyl diphosphate + H2O + Protoheme → Heme O + Diphosphate  (cytosol)
   Genes: WP_052492403.1

15. Octaprenyl pyrophosphate synthase (OCTDPS), EC 2.5.1.90
   Farnesyl diphosphate + 5 Isopentenyl diphosphate → All-trans-Octaprenyl diphosphate + 5 Diphosphate  (cytosol)
   Genes: WP_042544328.1

16. 1,4-dihydroxy-2-naphthoate octaprenyltransferase (DHNAOT)
   1,4-Dihydroxy-2-naphthoate + All-trans-Octaprenyl diphosphate → 2-Demethylmenaquinone 8 + CO2 + H+ + Diphosphate  (cytosol)
   Genes: WP_042545050.1

17. S-adenosylmethione:2-demethylmenaquinone methyltransferase (AMMQT8_2)
   2-Demethylmenaquinone 8 + S-Adenosyl-L-methionine → S-Adenosyl-L-homocysteine + H+ + Menaquinone 8  (cytosol)
   Genes: WP_042543660.1

18. 1-hydroxy-2-methyl-2-(E)-butenyl 4-diphosphate reductase (ipdp) (IPDPS), EC 1.17.1.2
   H+ + 1-hydroxy-2-methyl-2-(E)-butenyl 4-diphosphate + NADH → H2O + Isopentenyl diphosphate + NAD+  (cytosol)
   Genes: WP_042542904.1 or WP_042543186.1

19. Pyridoxine 5'-phosphate synthase (PDX5PS)
   1-deoxy-D-xylulose 5-phosphate + NAD+ + O-Phospho-4-hydroxy-L-threonine → CO2 + H+ + 2 H2O + NADH + Pyridoxine 5'-phosphate + Phosphate  (cytosol)
   Genes: WP_042543319.1

20. Pyridoxine 5-phosphate phosphatase (PDXPP), EC 3.1.3.74
   H2O + Pyridoxine 5'-phosphate → Phosphate + Pyridoxine  (cytosol)
   Genes: WP_042542937.1 or WP_042544254.1

21. S-adenosylmethione:2-demthylmenaquinole methyltransferase (menaquinone 8) (AMMQLT8), EC 2.1.1.163
   2-Demethylmenaquinol 8 + S-Adenosyl-L-methionine → S-Adenosyl-L-homocysteine + H+ + Menaquinol 8  (cytosol)
   Genes: WP_084767094.1

22. L-aspartate oxidase (ASPO5), EC 1.5.99
   L-Aspartate + Fumarate → H+ + Iminoaspartate + Succinate  (cytosol)
   Genes: WP_084766697.1

23. Quinolinate synthase (QULNS), EC 2.5.1.72
   Dihydroxyacetone phosphate + Iminoaspartate → 2 H2O + Phosphate + Quinolinate  (cytosol)

24. Nicotinate-nucleotide diphosphorylase (carboxylating) (NNDPR), EC 2.4.2.19
   2 H+ + 5-Phospho-alpha-D-ribose 1-diphosphate + Quinolinate → CO2 + Nicotinate D-ribonucleotide + Diphosphate  (cytosol)
   Genes: WP_042542843.1

25. L-aspartate oxidase (ASPO6), EC 1.4.3.16
   L-Aspartate + O2 → H+ + Hydrogen peroxide + Iminoaspartate  (cytosol)
   Genes: WP_084766697.1

26. 3,4-Dihydroxy-2-butanone-4-phosphate synthase (DB4PS), EC 4.1.99.12
   D-Ribulose 5-phosphate → 3,4-dihydroxy-2-butanone 4-phosphate + Formate + H+  (cytosol)
   Genes: WP_042544821.1 or WP_084766761.1

27. Riboflavin synthase (RBFSa), EC 2.5.1.78
   4-(1-D-Ribitylamino)-5-aminouracil + 3,4-dihydroxy-2-butanone 4-phosphate → 6,7-Dimethyl-8-(1-D-ribityl)lumazine + 2 H2O + Phosphate  (cytosol)
   Genes: WP_042544820.1 and WP_042544822.1

28. Riboflavin synthase (RBFSb), EC 2.5.1.9
   2 6,7-Dimethyl-8-(1-D-ribityl)lumazine → 4-(1-D-Ribitylamino)-5-aminouracil + Riboflavin  (cytosol)
   Genes: WP_042544820.1 and WP_042544822.1

29. Riboflavin kinase (RBFK), EC 2.7.1.26
   ATP + Riboflavin → ADP + FMN + H+  (cytosol)
   Genes: WP_042543828.1 or WP_084766691.1

30. FMN adenylyltransferase (FMNAT), EC 2.7.7.2
   ATP + FMN + H+ → FAD + Diphosphate  (cytosol)
   Genes: WP_042543828.1

31. FMN reductase (FMNRx), EC 1.5.1.42
   FMN + H+ + NADH → Reduced FMN + NAD+  (cytosol)
   Genes: WP_042543072.1 or WP_042543278.1 or WP_042545476.1

32. FMN reductase (FMNRx2), EC 1.5.1.39
   FMN + H+ + NADPH → Reduced FMN + NADP+  (cytosol)
   Genes: WP_042543072.1 or WP_042545476.1

33. Erythrose 4-phosphate dehydrogenase (E4PD), EC 1.2.1.72
   D-Erythrose 4-phosphate + H2O + NAD+ ⇌ 4-Phospho-D-erythronate + 2 H+ + NADH  (cytosol)
   Genes: WP_042545201.1

34. Erythronate 4-phosphate (4per) dehydrogenase (PERD), EC 1.1.1.290
   4-Phospho-D-erythronate + NAD+ ⇌ H+ + NADH + 2-Oxo-3-hydroxy-4-phosphobutanoate  (cytosol)

35. O-Phospho-4-hydroxy-L-threonine:2-oxoglutarate aminotransferase (OHPBAT), EC 2.6.1.52
   L-Glutamate + 2-Oxo-3-hydroxy-4-phosphobutanoate ⇌ 2-Oxoglutarate + O-Phospho-4-hydroxy-L-threonine  (cytosol)
   Genes: WP_042544070.1

36. 2-oxoglutarate decarboxylase (OXGDC2), EC 4.1.1.71
   2-Oxoglutarate + H+ + Thiamine diphosphate → CO2 + Succinate semialdehyde-thiamin diphosphate anion  (cytosol)
   Genes: WP_042544271.1

37. 2-succinyl-6-hydroxy-2,4-cyclohexadiene 1-carboxylate synthase (SHCHCS2)
   Isochorismate + Succinate semialdehyde-thiamin diphosphate anion → 2-Succinyl-6-hydroxy-2,4-cyclohexadiene-1-carboxylate + Pyruvate + Thiamine diphosphate  (cytosol)
   Genes: WP_042544271.1

38. O-succinylbenzoate-CoA synthase (SUCBZS), EC 4.2.1.113
   2-Succinyl-6-hydroxy-2,4-cyclohexadiene-1-carboxylate → H2O + O-Succinylbenzoate  (cytosol)
   Genes: WP_042543338.1 or WP_042545048.1

39. O-succinylbenzoate-CoA ligase (SUCBZL), EC 6.2.1.26
   ATP + CoA + O-Succinylbenzoate → AMP + Diphosphate + O-Succinylbenzoyl-CoA  (cytosol)
   Genes: WP_042544881.1 or WP_084767235.1

40. 1,4-dihydroxy-2-napthoyl-CoA synthase (DHNCOAS)
   H+ + O-Succinylbenzoyl-CoA → 1,4-dihydroxy-2-napthoyl-CoA + H2O  (cytosol)
   Genes: WP_042544707.1

41. 1,4-dihydroxy-2-napthoyl-CoA thioesterase (DHNCOAT)
   1,4-dihydroxy-2-napthoyl-CoA + H2O → CoA + 1,4-Dihydroxy-2-naphthoate + H+  (cytosol)

42. Naphthoate synthase (NPHS), EC 4.1.3.36
   O-Succinylbenzoyl-CoA → CoA + 1,4-Dihydroxy-2-naphthoate  (cytosol)
   Genes: WP_042544707.1 or WP_042545049.1

43. FAD reductase (FADRx), EC 1.5.1.45
   FAD + H+ + NADH → FADH2 + NAD+  (cytosol)
   Genes: WP_042544297.1

44. GDP diphosphokinase (GDPDPK), EC 2.7.6.5
   ATP + GDP → AMP + H+ + Guanosine 3',5'-bis(diphosphate)  (cytosol)

45. Guanosine-3',5'-bis(diphosphate) 3'-diphosphatase (PPGPPDP), EC 3.1.7.2
   H2O + Guanosine 3',5'-bis(diphosphate) → GDP + Diphosphate  (cytosol)
   Genes: WP_042544671.1

46. Glutathione oxidoreductase (GTHOr), EC 1.8.1.7
   Oxidized glutathione + H+ + NADPH ⇌ 2 Reduced glutathione + NADP+  (cytosol)

47. Formaldehyde glutathione ligase (spontaneous) (FALGTHLs), EC 4.4.1.22
   Formaldehyde + Reduced glutathione ⇌ Hydroxymethylglutathione  (cytosol)
   Genes: none (spontaneous)

48. Formaldehyde dehydrogenase (FALDH2), EC 1.1.1, 1.1.1.284
   Hydroxymethylglutathione + NAD+ ⇌ S-Formylglutathione + H+ + NADH  (cytosol)
   Genes: WP_042543271.1

49. S-Formylglutathione hydralase (SFGTHi), EC 3.1.2.12
   S-Formylglutathione + H2O → Formate + Reduced glutathione + H+  (cytosol)

50. GTP cyclohydrolase I (GTPCI), EC 3.5.4.16
   GTP + H2O → 2-Amino-4-hydroxy-6-(erythro-1,2,3-trihydroxypropyl)dihydropteridine triphosphate + Formate + H+  (cytosol)
   Genes: WP_084767222.1

51. Dihydroneopterin triphosphate pyrophosphatase (DNTPPA), EC 3.6.1.67
   2-Amino-4-hydroxy-6-(erythro-1,2,3-trihydroxypropyl)dihydropteridine triphosphate + H2O → Dihydroneopterin monophosphate + H+ + Diphosphate  (cytosol)
   Genes: WP_042543027.1 or WP_084766934.1

52. Dihydroneopterin monophosphate dephosphorylase (DNMPPA), EC 3.6.1.-
   Dihydroneopterin monophosphate + H2O → Dihydroneopterin + Phosphate  (cytosol)
   Genes: WP_042543027.1 or WP_042544101.1 or WP_084766934.1

53. Dihydroneopterin aldolase reversible (DHNPA2r), EC 4.1.2.25
   Dihydroneopterin ⇌ 6-hydroxymethyl dihydropterin + Glycolaldehyde  (cytosol)
   Genes: WP_084767224.1

54. 6-hydroxymethyl-dihydropterin pyrophosphokinase (HPPK2), EC 2.7.6.3
   6-hydroxymethyl dihydropterin + ATP → 6-hydroxymethyl-dihydropterin pyrophosphate + AMP + H+  (cytosol)
   Genes: WP_084767220.1

55. GTP cyclohydrolase II (25drapp) (GTPCII2), EC 3.5.4.25
   GTP + 3 H2O → 2,5-Diamino-6-(ribosylamino)-4-(3H)-pyrimidinone 5'-phosphate + Formate + 2 H+ + Diphosphate  (cytosol)
   Genes: WP_042544821.1

56. Diaminohydroxyphosphoribosylaminopryrimidine deaminase (25drapp) (DHPPDA2), EC 3.5.4.26
   2,5-Diamino-6-(ribosylamino)-4-(3H)-pyrimidinone 5'-phosphate + H+ + H2O → 5-Amino-6-(5'-phosphoribosylamino)uracil + Ammonium  (cytosol)

57. 5-amino-6-(5-phosphoribosylamino)uracil reductase (APRAUR), EC 1.1.1.193
   5-Amino-6-(5'-phosphoribosylamino)uracil + H+ + NADPH → 5-Amino-6-(5'-phosphoribitylamino)uracil + NADP+  (cytosol)

58. Pyrimidine phosphatase (PMDPHT), EC 3.1.3.-
   5-Amino-6-(5'-phosphoribitylamino)uracil + H2O → 4-(1-D-Ribitylamino)-5-aminouracil + Phosphate  (cytosol)

59. GTP diphosphokinase (GTPDPK), EC 2.7.6.5
   ATP + GTP → AMP + Guanosine 3'-diphosphate 5'-triphosphate + H+  (cytosol)
   Genes: WP_042543103.1 or WP_084766816.1

60. Guanosine 3'-diphosphate 5'-triphosphate 3'-diphosphatase (GDPTPDP), EC 3.1.7.2
   Guanosine 3'-diphosphate 5'-triphosphate + H2O → GTP + Diphosphate  (cytosol)
   Genes: WP_042544671.1

61. Hydroxyethylthiazole kinase (HETZK), EC 2.7.1.50
   4-Methyl-5-(2-hydroxyethyl)-thiazole + ATP → 4-Methyl-5-(2-phosphoethyl)-thiazole + ADP + H+  (cytosol)
   Genes: WP_042544297.1

62. Thiamine-phosphate diphosphorylase (TMPPP), EC 2.5.1.3
   2-Methyl-4-amino-5-hydroxymethylpyrimidine diphosphate + 4-Methyl-5-(2-phosphoethyl)-thiazole + H+ → Diphosphate + Thiamin monophosphate  (cytosol)
   Genes: WP_042544298.1

63. Thiamine-phosphate kinase (TMPK), EC 2.7.4.16
   ATP + Thiamin monophosphate → ADP + Thiamine diphosphate  (cytosol)
   Genes: WP_084766995.1

64. Hydroxymethylpyrimidine kinase (ATP) (HMPK1), EC 2.7.1.49
   4-Amino-5-hydroxymethyl-2-methylpyrimidine + ATP → 4-Amino-2-methyl-5-phosphomethylpyrimidine + ADP + H+  (cytosol)
   Genes: WP_042544298.1 or WP_042544334.1

65. Phosphomethylpyrimidine kinase (PMPK), EC 2.7.4.7
   4-Amino-2-methyl-5-phosphomethylpyrimidine + ATP → 2-Methyl-4-amino-5-hydroxymethylpyrimidine diphosphate + ADP  (cytosol)
   Genes: WP_042544298.1 or WP_042544334.1

66. Isochorismate synthase (ICHORS), EC 5.4.4.2
   Chorismate ⇌ Isochorismate  (cytosol)
   Genes: WP_042544329.1

67. 3-methyl-2-oxobutanoate hydroxymethyltransferase (MOHMT), EC 2.1.2.11
   3-Methyl-2-oxobutanoate + H2O + 5,10-Methylenetetrahydrofolate → 2-Dehydropantoate + 5,6,7,8-Tetrahydrofolate  (cytosol)

68. 2-dehydropantoate 2-reductase (DPR), EC 1.1.1.169
   2-Dehydropantoate + H+ + NADPH → NADP+ + (R)-Pantoate  (cytosol)
   Genes: WP_042542405.1 or WP_052492651.1

69. Pantothenate synthase (PANTS), EC 6.3.2.1
   Beta-Alanine + ATP + (R)-Pantoate → AMP + H+ + (R)-Pantothenate + Diphosphate  (cytosol)

70. Pantothenate kinase (PNTK), EC 2.7.1.33
   ATP + (R)-Pantothenate → D-4'-Phosphopantothenate + ADP + H+  (cytosol)
   Genes: WP_084767117.1

71. Phosphopantothenate-cysteine ligase (PPNCL2), EC 6.3.2.5
   D-4'-Phosphopantothenate + CTP + L-Cysteine → N-((R)-4-Phosphopantothenoyl)-L-cysteine + CMP + H+ + Diphosphate  (cytosol)
   Genes: WP_042542508.1

72. Phosphopantothenoylcysteine decarboxylase (PPCDC), EC 4.1.1.36
   N-((R)-4-Phosphopantothenoyl)-L-cysteine + H+ → CO2 + Pantetheine 4'-phosphate  (cytosol)
   Genes: WP_042542508.1

73. Pantetheine-phosphate adenylyltransferase (PTPATi), EC 2.7.7.3
   ATP + H+ + Pantetheine 4'-phosphate → Dephospho-CoA + Diphosphate  (cytosol)
   Genes: WP_042544001.1

74. Dephospho-CoA kinase (DPCOAK), EC 2.7.1.24
   ATP + Dephospho-CoA → ADP + CoA + H+  (cytosol)
   Genes: WP_042542902.1

75. NAD diphosphatase (NADDP), EC 3.6.1.9
   H2O + NAD+ → AMP + 2 H+ + NMN  (cytosol)
   Genes: WP_042542522.1 or WP_042542597.1

76. NMN nucleosidase (NMNN), EC 3.2.2.14
   H2O + NMN → H+ + Nicotinamide + Alpha-D-Ribose 5-phosphate  (cytosol)

77. Nicotinamidase (NNAM), EC 3.5.1.19
   H2O + Nicotinamide → Nicotinate + Ammonium  (cytosol)
   Genes: WP_042543282.1

78. NAD kinase (NADK), EC 2.7.1.23
   ATP + NAD+ → ADP + H+ + NADP+  (cytosol)
   Genes: WP_084766877.1

79. NAD synthase (nh3) (NADS1), EC 6.3.1.5
   ATP + Deamino-NAD+ + Ammonium → AMP + H+ + NAD+ + Diphosphate  (cytosol)
   Genes: WP_042544188.1

80. Coproporphyrinogen oxidase (O2 required) (CPPPGO), EC 1.3.3.3
   Coproporphyrinogen III + 2 H+ + O2 → 2 CO2 + 2 H2O + Protoporphyrinogen IX  (cytosol)
   Genes: WP_042544596.1

81. Protoporphyrinogen oxidase (aerobic) (PPPGO), EC 1.3.3.4
   1.5 O2 + Protoporphyrinogen IX → 3 H2O + Protoporphyrin  (cytosol)
   Genes: WP_052492744.1 or WP_084766921.1

82. Ferrochelatase (FCLT), EC 4.99.1.1
   Fe2+ + Protoporphyrin → 2 H+ + Protoheme  (cytosol)
   Genes: WP_042544988.1

83. Glutamate-1-semialdehyde aminotransferase (G1SAT), EC 5.4.3.8
   L-Glutamate 1-semialdehyde ⇌ 5-Amino-4-oxopentanoate  (cytosol)
   Genes: WP_084766941.1

84. Porphobilinogen synthase (PPBNGS), EC 4.2.1.24
   2 5-Amino-4-oxopentanoate → H+ + 2 H2O + Porphobilinogen  (cytosol)
   Genes: WP_042543805.1

85. Hydroxymethylbilane synthase (HMBS), EC 4.3.1.8
   H2O + 4 Porphobilinogen → Hydroxymethylbilane + 4 Ammonium  (cytosol)
   Genes: WP_084766919.1

86. Uroporphyrinogen-III synthase (UPP3S), EC 4.2.1.75
   Hydroxymethylbilane → H2O + Uroporphyrinogen III  (cytosol)
   Genes: WP_042544460.1 or WP_052492546.1

87. Uroporphyrinogen methyltransferase (UPP3MT), EC 2.1.1.107
   2 S-Adenosyl-L-methionine + Uroporphyrinogen III → 2 S-Adenosyl-L-homocysteine + Dihydrosirohydrochlorin + H+  (cytosol)
   Genes: WP_042543147.1 or WP_052492546.1

88. Sirohydrochlorin dehydrogenase (NAD) (SHCHD2), EC 1.3.1.76
   Dihydrosirohydrochlorin + NAD+ → H+ + NADH + Sirohydrochlorin  (cytosol)
   Genes: WP_042543147.1

89. Sirohydrochlorin ferrochelatase (SHCHF), EC 4.99.1.4
   Fe2+ + Sirohydrochlorin → 3 H+ + Siroheme  (cytosol)
   Genes: WP_042543147.1

90. SHCHD3
   Dihydrosirohydrochlorin + NAD+ → H+ + NADH + Sirohydrochlorin 2  (cytosol)
   Genes: WP_042543147.1

91. Uroporphyrinogen decarboxylase (uroporphyrinogen III) (UPPDC1), EC 4.1.1.37
   4 H+ + Uroporphyrinogen III → 4 CO2 + Coproporphyrinogen III  (cytosol)
   Genes: WP_042543807.1

92. Glutamyl-tRNA reductase (GLUTRR), EC 1.2.1.70
   L-Glutamyl-tRNA(Glu) + H+ + NADPH → L-Glutamate 1-semialdehyde + NADP+ + TRNA (Glu)  (cytosol)
   Genes: WP_084766924.1

93. Glutamyl-tRNA synthetase (GLUTRS), EC 6.1.1.24
   ATP + L-Glutamate + TRNA (Glu) → AMP + L-Glutamyl-tRNA(Glu) + Diphosphate  (cytosol)
   Genes: WP_084766694.1

94. Hypothetical enyme (HYPOE), EC 3.1.3.74
   H2O + Pyridoxamine 5'-phosphate → Phosphate + Pyridoxamine  (cytosol)
   Genes: WP_042544254.1

95. Pyridoxamine kinase (PYDAMK), EC 2.7.1.35
   ATP + Pyridoxamine → ADP + H+ + Pyridoxamine 5'-phosphate  (cytosol)

96. Pyridoxal kinase (PYDXK), EC 2.7.1.35
   ATP + Pyridoxal → ADP + H+ + Pyridoxal 5'-phosphate  (cytosol)

97. Pyridoxal 5-phosphate phosphatase (PYDXPP), EC 3.1.3.74
   H2O + Pyridoxal 5'-phosphate → Phosphate + Pyridoxal  (cytosol)
   Genes: WP_042542937.1 or WP_042544254.1

Genes: WP_052492504.1, WP_084767094.1, WP_042543660.1, WP_084766697.1, WP_042545014.1, WP_042544596.1, WP_042544821.1, WP_084766761.1, WP_042542428.1, WP_042542907.1, WP_042545050.1, WP_042544707.1, WP_084767224.1, WP_042544984.1, WP_042544170.1, WP_042542904.1, WP_042543186.1, WP_042543027.1, WP_042544101.1, WP_084766934.1, WP_042542902.1, WP_042542405.1, WP_052492651.1, WP_042543149.1, WP_042543433.1, WP_042545201.1, WP_042544297.1, WP_042543271.1, WP_042544988.1, WP_042543828.1, WP_042543072.1, WP_042543278.1, WP_042545476.1, WP_084766941.1, WP_042544671.1, WP_084766924.1, WP_084766694.1, WP_042543760.1, WP_084767222.1, WP_042543103.1, WP_084766816.1, WP_052492403.1, WP_084766919.1, WP_042544298.1, WP_042544334.1, WP_084767220.1, WP_042544254.1, WP_042544329.1, WP_042543155.1, WP_042542522.1, WP_042542597.1, WP_084766877.1, WP_042544188.1, WP_042543282.1, WP_042542843.1, WP_042545049.1, WP_042544328.1, WP_042544070.1, WP_042544271.1, WP_042543319.1, WP_042542937.1, WP_084767117.1, WP_042543805.1, WP_042542508.1, WP_052492744.1, WP_084766921.1, WP_042544001.1, WP_084766691.1, WP_042544820.1, WP_042544822.1, WP_042543147.1, WP_042544881.1, WP_084767235.1, WP_042543338.1, WP_042545048.1, WP_084766995.1, WP_052492546.1, WP_042544460.1, WP_042543807.1